Phosphorylation of CD3 and TCR zeta chains

Organism: Rattus norvegicus
Source: Reactome R-RNO-202427

Inferred computationally, by protein orthology, from the curated human pathway; names of forms and residue numbers follow that pathway's proteins.

References, PMID: 10375551

Part of: TCR signaling

Steps in order:

Reaction 1: PTPN22 dissociates from CSK
PTPN22:CSK => PTPN22 + CSK
Takes place in: cytosol
Where:
  PTPN22:CSK = complex of PTPN22, CSK
References, PMID: 22426112
Next: step 6
Leads on, in another pathway, to: PTPN22 dephosphorylates ZAP70 (in Translocation of ZAP-70 to Immunological synapse)

Reaction 2: Interaction of Csk with PAG
phospho-Pag1 [plasma membrane] + CSK [cytosol] => Csk:p-PAG [plasma membrane]
Where:
  phospho-Pag1: with O4'-phospho-L-tyrosine at 317
  Csk:p-PAG = complex of phospho-Pag1, CSK
References, PMID: 12938237, 10790433, 11827988
Next: step 3

Reaction 3: Inactivation of Lck by Csk
ATP [cytosol] + Antigen-bearing MHC Class II : TCR complex:CD4:Lck [plasma membrane] => Antigen-bearing MHC Class II : TCR complex:CD4:p-Lck(Y505) [plasma membrane] + ADP [cytosol]
Catalyst: Csk:p-PAG [plasma membrane], protein tyrosine kinase activity (active unit: CSK) (EC 2.7.10.2)
Negative regulators: CD45,CD148 [plasma membrane]
Where:
  Antigen-bearing MHC Class II : TCR complex:CD4:Lck = complex of T-cell receptor complex, LCK, CD4, MHC Class II bearing antigen peptide
  T-cell receptor complex = complex of 2 CD247-1, CD3 epsilon delta, CD3 epsilon gamma, T-cell receptor
  CD3 epsilon delta = complex of CD3E, CD3D
  CD3 epsilon gamma = complex of CD3G, CD3E
  T-cell receptor = complex of TCR chain beta, TCR chain alpha
  TCR chain beta = any of Homologues of TRBC1, Trbv16 (Trbvl1)
  Homologues of TRBC1 = any of A0A8I6GKC3, AC109737.1
  TCR chain alpha = any of Trav19, TRAV19
  MHC Class II bearing antigen peptide = complex of MHC class II alpha/beta dimer, MHC class II epitopes
  MHC class II alpha/beta dimer = complex of HLA II beta chain, HLA II alpha chain
  HLA II beta chain = any of HLA class II histocompatibility antigen, DP homologue A0A8I6G8N5, RT1-Bb(33-261), Homologues of HLA class II histocompatibility antigen, DR beta 4 chain, RT1-Db1
  Homologues of HLA class II histocompatibility antigen, DR beta 4 chain = any of RT1-Db2, RT1-Db1
  HLA II alpha chain = any of RT1-Ha, RT1-Ba(24-255), RT1-Da
  Antigen-bearing MHC Class II : TCR complex:CD4:p-Lck(Y505) = complex of T-cell receptor complex, p-Y505-LCK (Lck), CD4, MHC Class II bearing antigen peptide
  p-Y505-LCK (Lck): with O4'-phospho-L-tyrosine at 505
  CD45,CD148 = any of PTPRC, A0A8I6GK94
References, PMID: 15489916, 15489910
Next: step 4

Reaction 4: Dephosphorylation of Lck-pY505 by CD45
H2O [cytosol] + Antigen-bearing MHC Class II : TCR complex:CD4:p-Lck(Y505) [plasma membrane] => Antigen-bearing MHC Class II : TCR complex:CD4:Lck [plasma membrane] + Pi [cytosol]
Catalyst: CD45,CD148 [plasma membrane], protein tyrosine phosphatase activity (EC 3.1.3.48)
References, PMID: 21543337, 2530588, 23580664, 10360179, 19290918, 20346773, 11827988
Next: step 5

Reaction 5: Activation of Lck
ATP [cytosol] + Antigen-bearing MHC Class II : TCR complex:CD4:Lck [plasma membrane] => Antigen-bearing MHC Class II :TCR complex:CD4: Lck phosphorylated at Tyr394 [plasma membrane] + ADP [cytosol]
Catalyst: Antigen-bearing MHC Class II : TCR complex:CD4:Lck [plasma membrane], protein tyrosine kinase activity (active unit: LCK) (EC 2.7.10.2)
Where:
  Antigen-bearing MHC Class II :TCR complex:CD4: Lck phosphorylated at Tyr394 = complex of T-cell receptor complex, p-Y394-LCK (Lck), CD4, MHC Class II bearing antigen peptide
  p-Y394-LCK (Lck): with O4'-phospho-L-tyrosine at 394
References, PMID: 15489916, 11827988
Next: step 7, step 6

Reaction 6: Inactivation of LCK by LYP
Antigen-bearing MHC Class II :TCR complex:CD4: Lck phosphorylated at Tyr394 [plasma membrane] + H2O [cytosol] => Antigen-bearing MHC Class II : TCR complex:CD4:Lck [plasma membrane] + Pi [cytosol]
Catalyst: PTPN22 [cytosol], protein tyrosine phosphatase activity (EC 3.1.3.48)
References, PMID: 10068674, 22426112, 16461343

Reaction 7: Phosphorylation of ITAM motifs in CD3 complexes
20 ATP [cytosol] + Antigen-bearing MHC Class II :TCR complex:CD4: Lck phosphorylated at Tyr394 [plasma membrane] => Antigen-bearing MHC Class II: TCR with phosphorylated ITAMs:CD4 [plasma membrane] + 20 ADP [cytosol]
Catalyst: Antigen-bearing MHC Class II :TCR complex:CD4: Lck phosphorylated at Tyr394 [plasma membrane], protein tyrosine kinase activity (active unit: p-Y394-LCK (Lck)) (EC 2.7.10.2)
Where:
  Antigen-bearing MHC Class II: TCR with phosphorylated ITAMs:CD4 = complex of p-Y394-LCK (Lck), T-cell receptor complex with phosphorylated ITAMs, CD4, MHC Class II bearing antigen peptide
  T-cell receptor complex with phosphorylated ITAMs = complex of CD3 epsilon: CD3 delta with phosphorylated ITAMs, CD3 epsilon: CD3 gamma with phosphorylated ITAM, p-6Y-CD247 dimer, T-cell receptor
  CD3 epsilon: CD3 delta with phosphorylated ITAMs = complex of phospho-Cd3e, phospho-Cd3d
  phospho-Cd3e: with O4'-phospho-L-tyrosine at 188, O4'-phospho-L-tyrosine at 199
  phospho-Cd3d: with O4'-phospho-L-tyrosine at 149, O4'-phospho-L-tyrosine at 160
  CD3 epsilon: CD3 gamma with phosphorylated ITAM = complex of phospho-Cd3e, phospho-Cd3g
  phospho-Cd3g: with O4'-phospho-L-tyrosine at 160, O4'-phospho-L-tyrosine at 171
  p-6Y-CD247 dimer = complex of 2 phospho-Cd247
  phospho-Cd247: with O4'-phospho-L-tyrosine at 72, O4'-phospho-L-tyrosine at 83, O4'-phospho-L-tyrosine at 111, O4'-phospho-L-tyrosine at 123, O4'-phospho-L-tyrosine at 142, O4'-phospho-L-tyrosine at 153
References, PMID: 16364187, 15084594
Leads on, in another pathway, to: Recruitment of ZAP-70 to phosphorylated ITAMs (in Translocation of ZAP-70 to Immunological synapse); Dephosphorylation of CD3-zeta by PD-1 bound phosphatases (in PD-1 signaling)

Genes (23): A0A8I6G8N5, A0A8I6GK94, A0A8I6GKC3, AC109737.1, Cd247, Cd3d, Cd3e, Cd3g, Cd4, Csk, Lck, M0RE10, Pag1, Ptpn22, Ptprc, RT1-Ba, RT1-Bb, RT1-Da, RT1-Db1, RT1-Db2, RT1-Ha, Trav19, Trbvl1